One subsystem of Gut microbiome atlas model msp_1178, a genome-scale metabolic model of unclassified Muribaculaceae (metagenomic species pangenome msp_1178): 7 reactions.
The model file names no subsystems; reactions are grouped by the subsystem or pathway that their identifiers have in BiGG, VMH, KEGG or MetaCyc, so a group may be only a fragment of its pathway.

- 2 6-7-Dimethyl-8--1-D-ribityllumazine → Riboflavin + 4--1-D-Ribitylamino-5-aminouracil in the cytosol. 6,7-Dimethyl-8-(1-D-ribityl)lumazine:6,7-dimethyl-8-(1-D-ribityl) (EC 2.5.1.9), no gene assigned.
- ATP + Riboflavin → ADP + FMN in the cytosol. ATP:riboflavin 5'-phosphotransferase (EC 2.7.1.26), no gene assigned.
- ATP + FMN → PPi + FAD in the cytosol. ATP:FMN adenylyltransferase (EC 2.7.7.2), no gene assigned.
- 3 H2O + GTP → PPi + Formate + H+ + 2,5-Diamino-6-(5'-phosphoribosylamino)-4-pyrimidineone in the cytosol. GTP 7,8-8,9-dihydrolase (pyrophosphate-forming) (EC 3.5.4.25), no gene assigned.
- H2O + H+ + 2,5-Diamino-6-(5'-phosphoribosylamino)-4-pyrimidineone → NH3 + 5-Amino-6--5-phosphoribosylaminouracil in the cytosol. 2,5-Diamino-6-hydroxy-4-(5-phosphoribosylamino)-pyrimidine (EC 3.5.4.26), no gene assigned.
- NADPH + H+ + 5-Amino-6--5-phosphoribosylaminouracil → NADP + 5-Amino-6--5-phosphoribitylaminouracil in the cytosol. 5-amino-6-(5-phosphoribitylamino)uracil:NADP+ 1'-oxidoreductase (EC 1.1.1.193), no gene assigned.
- D-Ribulose5-phosphate → Formate + H+ + 3-4-dihydroxy-2-butanone4-phosphate in the cytosol. 3,4-Dihydroxy-2-butanone 4-phosphate synthase (EC 4.1.99.12), no gene assigned.

Subsystem: Riboflavin metabolism